One subsystem of Minicystis-rosea (paromita98/RECONSTRUCTION-OF-GENOME-SCALE-METABOLIC-MODEL), a genome-scale metabolic model of Minicystis rosea: 17 reactions and 1 gene.

1. ATP:2'-deoxy-5-hydroxymethylcytidine-5'-diphosphate phosphotransferase, EC 2.7.4.6
   ATP + 2'-Deoxy-5-hydroxymethylcytidine-5'-diphosphate <=> ADP + 2'-Deoxy-5-hydroxymethylcytidine-5'-triphosphate  (cytosol)

2. ATP:UDP phosphotransferase, EC 2.7.4.6
   ATP + UDP <=> ADP + UTP  (cytosol)

3. ATP:GDP phosphotransferase, EC 2.7.4.6
   ATP + GDP <=> ADP + GTP  (cytosol)

4. ATP:nucleoside-diphosphate phosphotransferase, EC 2.7.4.6
   ATP + NDP <=> ADP + NTP  (cytosol)

5. ATP:CDP phosphotransferase, EC 2.7.4.6
   ATP + CDP <=> ADP + CTP  (cytosol)

6. ATP:IDP phosphotransferase, EC 2.7.4.6
   ATP + IDP <=> ADP + ITP  (cytosol)

7. ATP:dTDP phosphotransferase, EC 2.7.4.6
   ATP + dTDP <=> ADP + TTP  (cytosol)

8. ATP:dIDP phosphotransferase, EC 2.7.4.6
   ATP + dIDP <=> ADP + dITP  (cytosol)

9. ATP:dADP phosphotransferase, EC 2.7.4.6
   ATP + dADP <=> ADP + dATP  (cytosol)

10. ATP:dGDP phosphotransferase, EC 2.7.4.6
   ATP + dGDP <=> ADP + dGTP  (cytosol)

11. ATP:dCDP phosphotransferase, EC 2.7.4.6
   ATP + dCDP <=> ADP + dCTP  (cytosol)

12. ATP:dUDP phosphotransferase, EC 2.7.4.6
   ATP + dUDP <=> ADP + dUTP  (cytosol)

13. 2'-Deoxyadenosine 5'-diphosphate:oxidized-thioredoxin 2'-oxidoreductase, EC 1.17.4.1
   ADP + trdrd => H2O + dADP + trdox  (cytosol)
   Genes: NZ_CP016211_1_14755132_14757546

14. 2'-Deoxyribonucleoside diphosphate:oxidized-thioredoxin 2'-oxidoreductase, EC 1.17.4.1
   H2O + trdox + 2'-Deoxyribonucleoside diphosphate <=> trdrd + Ribonucleoside diphosphate  (cytosol)
   Genes: NZ_CP016211_1_14755132_14757546

15. 2'-Deoxyguanosine 5'-diphosphate:oxidized-thioredoxin 2'-oxidoreductase, EC 1.17.4.1
   GDP + trdrd => H2O + dGDP + trdox  (cytosol)
   Genes: NZ_CP016211_1_14755132_14757546

16. 2'-Deoxyuridine 5'-diphosphate:oxidized-thioredoxin 2'-oxidoreductase, EC 1.17.4.1
   UDP + trdrd => H2O + dUDP + trdox  (cytosol)
   Genes: NZ_CP016211_1_14755132_14757546

17. 2'-Deoxycytidine diphosphate:oxidized-thioredoxin 2'-oxidoreductase, EC 1.17.4.1
   CDP + trdrd => H2O + dCDP + trdox  (cytosol)
   Genes: NZ_CP016211_1_14755132_14757546

Subsystem: adenosine deoxyribonucleotides de novo biosynthesis II